RNA processing > organelle machinery > pre-mRNA splicing > mitochondrial RNA splicing > group-II intron splicing
Actinidia chinensis, MapMan bin assignment (PLAZA 5.0)

Identifier: 16.11.4.2.1
Parent bin: RNA processing > organelle machinery > pre-mRNA splicing > mitochondrial RNA splicing
Child terms with annotated genes: RNA processing > organelle machinery > pre-mRNA splicing > mitochondrial RNA splicing > group-II intron splicing > maturase (MatR) (1); RNA processing > organelle machinery > pre-mRNA splicing > mitochondrial RNA splicing > group-II intron splicing > splicing factor (MISF26) (1); RNA processing > organelle machinery > pre-mRNA splicing > mitochondrial RNA splicing > group-II intron splicing > splicing factor (MISF68) (1); RNA processing > organelle machinery > pre-mRNA splicing > mitochondrial RNA splicing > group-II intron splicing > splicing factor (MISF74) (1); RNA processing > organelle machinery > pre-mRNA splicing > mitochondrial RNA splicing > group-II intron splicing > type-I splicing factor (nMAT1/2) (4); RNA processing > organelle machinery > pre-mRNA splicing > mitochondrial RNA splicing > group-II intron splicing > type-II splicing factor (nMAT3/4) (2); RNA processing > organelle machinery > pre-mRNA splicing > mitochondrial RNA splicing > group-II intron splicing > RNA helicase (PMH) (2); RNA processing > organelle machinery > pre-mRNA splicing > mitochondrial RNA splicing > group-II intron splicing > splicing factor (mTERF) (2); RNA processing > organelle machinery > pre-mRNA splicing > mitochondrial RNA splicing > group-II intron splicing > trans-splicing factor (OTP43) (1); RNA processing > organelle machinery > pre-mRNA splicing > mitochondrial RNA splicing > group-II intron splicing > splicing factor (WTF9) (1); RNA processing > organelle machinery > pre-mRNA splicing > mitochondrial RNA splicing > group-II intron splicing > splicing factor (mCSF) (1); RNA processing > organelle machinery > pre-mRNA splicing > mitochondrial RNA splicing > group-II intron splicing > splicing factor (mPTH) (1)

RNA processing > organelle machinery > pre-mRNA splicing > mitochondrial RNA splicing > group-II intron splicing > maturase (MatR) (1):
Actinidia34853

RNA processing > organelle machinery > pre-mRNA splicing > mitochondrial RNA splicing > group-II intron splicing > splicing factor (MISF26) (1):
Actinidia28812

RNA processing > organelle machinery > pre-mRNA splicing > mitochondrial RNA splicing > group-II intron splicing > splicing factor (MISF68) (1):
- Actinidia08976

RNA processing > organelle machinery > pre-mRNA splicing > mitochondrial RNA splicing > group-II intron splicing > splicing factor (MISF74) (1):
Actinidia28084

RNA processing > organelle machinery > pre-mRNA splicing > mitochondrial RNA splicing > group-II intron splicing > type-I splicing factor (nMAT1/2) (4):
Actinidia03397 Actinidia16714 Actinidia19525 Actinidia25937

RNA processing > organelle machinery > pre-mRNA splicing > mitochondrial RNA splicing > group-II intron splicing > type-II splicing factor (nMAT3/4) (2):
- Actinidia06613
- Actinidia39178

RNA processing > organelle machinery > pre-mRNA splicing > mitochondrial RNA splicing > group-II intron splicing > RNA helicase (PMH) (2):
- Actinidia18854
- Actinidia35165

RNA processing > organelle machinery > pre-mRNA splicing > mitochondrial RNA splicing > group-II intron splicing > splicing factor (mTERF) (2):
- Actinidia15630
- Actinidia26527

RNA processing > organelle machinery > pre-mRNA splicing > mitochondrial RNA splicing > group-II intron splicing > trans-splicing factor (OTP43) (1):
- Actinidia04954

RNA processing > organelle machinery > pre-mRNA splicing > mitochondrial RNA splicing > group-II intron splicing > splicing factor (WTF9) (1):
Actinidia21517

RNA processing > organelle machinery > pre-mRNA splicing > mitochondrial RNA splicing > group-II intron splicing > splicing factor (mCSF) (1):
- Actinidia36944

RNA processing > organelle machinery > pre-mRNA splicing > mitochondrial RNA splicing > group-II intron splicing > splicing factor (mPTH) (1):
Actinidia00897
